# Cell division > meiotic recombination > meiotic crossover > class-II/MUS81-dependent crossover pathway > non-canonical Holliday junction resolution > MUS81-EME1 Holliday junction cleavage heterodimer > component *(EME1)

Organism: Solanum tuberosum
Source: MapMan bin assignment (Mercator4 v7, UniTato)

Genes assigned to this bin (1):
- Soltu.DM.04G024010

Identifier: 12.3.5.2.1.1.2
Parent bin: Cell division > meiotic recombination > meiotic crossover > class-II/MUS81-dependent crossover pathway > non-canonical Holliday junction resolution > MUS81-EME1 Holliday junction cleavage heterodimer
